MapMan bin: Lipid metabolism > fatty acid metabolism > fatty acid degradation > auxiliary degradation activities
Species: Lotus japonicus
Database: MapMan bin assignment (MapMan store resource 543)
Identifier: 5.1.9.5
Parent bin: Lipid metabolism > fatty acid metabolism > fatty acid degradation
Child terms with annotated genes: Lipid metabolism > fatty acid metabolism > fatty acid degradation > auxiliary degradation activities > dodecenoyl-CoA isomerase (3); Lipid metabolism > fatty acid metabolism > fatty acid degradation > auxiliary degradation activities > dienoyl-CoA isomerase (1); Lipid metabolism > fatty acid metabolism > fatty acid degradation > auxiliary degradation activities > dienoyl-CoA reductase (1); Lipid metabolism > fatty acid metabolism > fatty acid degradation > auxiliary degradation activities > acyl-CoA thioesterase (1)

Lipid metabolism > fatty acid metabolism > fatty acid degradation > auxiliary degradation activities > dodecenoyl-CoA isomerase (3):
- lotjagi6g1v0006500
- lotjagi1g1v0536400
- lotjagi6g1v0336100

Lipid metabolism > fatty acid metabolism > fatty acid degradation > auxiliary degradation activities > dienoyl-CoA isomerase (1):
lotjagi5g1v0366200

Lipid metabolism > fatty acid metabolism > fatty acid degradation > auxiliary degradation activities > dienoyl-CoA reductase (1):
lotjagi3g1v0299500

Lipid metabolism > fatty acid metabolism > fatty acid degradation > auxiliary degradation activities > acyl-CoA thioesterase (1):
lotjagi2g1v0276300
